Receptor: GRIA3
Organism: Callithrix jacchus

Ligands in cell-cell communication lists:
PRRT1: listed by ConnectomeDB2025; inferred from the human pair; PMID 34408636